Pathway: Pyrimidine metabolism - Streptomyces nojiriensis
KEGG pathway snf00240
Organism: Streptomyces nojiriensis (Prokaryotes > Bacteria > Actinomycetota > Streptomyces)
Projected from a reference pathway through KEGG orthologs, so not all of it need apply to this organism.
Only part of this genome's gene assignments is listed here.
Class: Metabolism > Nucleotide metabolism

Pyrimidine deoxyribonucleotide biosynthesis, UDP => dTTP (module M00938, complete in this genome):
1. UDP => dUDP. dUDP + Thioredoxin disulfide + H2O <=> Thioredoxin + UDP (R02018, EC 1.17.4.1). Catalysed by ribonucleoside-diphosphate reductase alpha chain: nrdZ (JYK04_05592), nrdJ (JYK04_06209); ribonucleoside-diphosphate reductase beta chain: nrdB (JYK04_05591).
2. dUDP <=> dUTP. ATP + dUDP <=> ADP + dUTP (R02331, EC 2.7.4.6). Catalysed by nucleoside-diphosphate kinase: ndkA (JYK04_03241).
3. dUTP => dUMP. dUTP + H2O <=> dUMP + Diphosphate (R02100, EC 3.6.1.23). Catalysed by dUTP diphosphatase: dut (JYK04_06283).
4. dUMP => dTMP. 5,10-Methylenetetrahydrofolate + dUMP + NADPH + H+ <=> Tetrahydrofolate + dTMP + NADP+ (R06613, EC 2.1.1.148). Catalysed by thymidylate synthase (FAD): thyX (JYK04_06139).
5. dTMP => dTDP. ATP + dTMP <=> ADP + dTDP (R02094, EC 2.7.4.9). Catalysed by dTMP kinase: tmk_1 (JYK04_00662), tmk_2 (JYK04_04762).
6. dTDP <=> dTTP. ATP + dTDP <=> ADP + dTTP (R02093, EC 2.7.4.6). Catalysed by nucleoside-diphosphate kinase: ndkA.

Pyrimidine ribonucleotide biosynthesis, UMP => UDP/UTP,CDP/CTP (module M00052, complete in this genome):
1. UMP <=> UDP. ATP + UMP <=> ADP + UDP (R00158, EC 2.7.4.22). Catalysed by uridylate kinase: pyrH (JYK04_06061).
2. UDP <=> UTP. ATP + UDP <=> ADP + UTP (R00156, EC 2.7.4.6). Catalysed by nucleoside-diphosphate kinase: ndkA.
3. UTP => CTP. ATP + UTP + Ammonia <=> ADP + Orthophosphate + CTP (R00571, EC 6.3.4.2). Catalysed by CTP synthase: pyrG_1 (JYK04_02440). Alternatively: ATP + UTP + L-Glutamine + H2O <=> ADP + Orthophosphate + CTP + L-Glutamate (R00573, EC 6.3.4.2). Catalysed by CTP synthase: pyrG_1.
4. CTP <=> CDP. ATP + CDP <=> ADP + CTP (R00570, EC 2.7.4.6). Catalysed by nucleoside-diphosphate kinase: ndkA.

Deoxyribonucleotide biosynthesis, ADP/GDP/CDP/UDP => dATP/dGTP/dCTP/dUTP (module M00053, complete in this genome):
1. ADP => dADP. dADP + Thioredoxin disulfide + H2O <=> Thioredoxin + ADP (R02017, EC 1.17.4.1). Catalysed by ribonucleoside-diphosphate reductase alpha chain: nrdZ, nrdJ; ribonucleoside-diphosphate reductase beta chain: nrdB.
2. dADP => dATP. ATP + dADP <=> ADP + dATP (R01137, EC 2.7.4.6). Catalysed by nucleoside-diphosphate kinase: ndkA.
3. New starting compound: GDP => dGDP. dGDP + Thioredoxin disulfide + H2O <=> GDP + Thioredoxin (R02019, EC 1.17.4.1). Catalysed by ribonucleoside-diphosphate reductase alpha chain: nrdZ, nrdJ; ribonucleoside-diphosphate reductase beta chain: nrdB.
4. dGDP => dGTP. ATP + dGDP <=> ADP + dGTP (R01857, EC 2.7.4.6). Catalysed by nucleoside-diphosphate kinase: ndkA.
5. New starting compound: CDP => dCDP. dCDP + Thioredoxin disulfide + H2O <=> Thioredoxin + CDP (R02024, EC 1.17.4.1). Catalysed by ribonucleoside-diphosphate reductase alpha chain: nrdZ, nrdJ; ribonucleoside-diphosphate reductase beta chain: nrdB.
6. dCDP <=> dCTP. ATP + dCDP <=> ADP + dCTP (R02326, EC 2.7.4.6). Catalysed by nucleoside-diphosphate kinase: ndkA.
7. New starting compound: UDP => dUDP. Reaction R02018 (nrdZ, nrdJ, nrdB), as in step 1 of module M00938.
8. dUDP <=> dUTP. Reaction R02331 (ndkA), as in step 2 of module M00938.

De novo pyrimidine biosynthesis, glutamine (+ PRPP) => UMP (module M00051, partly present):
1. L-Glutamine => Carbamoyl phosphate. 2 ATP + L-Glutamine + HCO3- + H2O <=> 2 ADP + Orthophosphate + L-Glutamate + Carbamoyl phosphate (R00575, EC 6.3.5.5). Catalysed by carbamoyl-phosphate synthase large subunit: carB (JYK04_02140); carbamoyl-phosphate synthase small subunit: carA (JYK04_02141).
2. Carbamoyl phosphate => N-Carbamoyl-L-aspartate. Carbamoyl phosphate + L-Aspartate <=> Orthophosphate + N-Carbamoyl-L-aspartate (R01397, EC 2.1.3.2). Catalysed by aspartate carbamoyltransferase catalytic subunit: pyrB (JYK04_02144).
3. N-Carbamoyl-L-aspartate <=> (S)-Dihydroorotate. (S)-Dihydroorotate + H2O <=> N-Carbamoyl-L-aspartate (R01993, EC 3.5.2.3). Catalysed by dihydroorotase: pyrC (JYK04_02143).
4. (S)-Dihydroorotate <=> Orotate. (S)-Dihydroorotate + Quinone <=> Orotate + Hydroquinone (R01868, EC 1.3.5.2). Catalysed by dihydroorotate dehydrogenase: pyrD (JYK04_02139).
5. Orotate + 5-Phospho-alpha-D-ribose 1-diphosphate <=> Orotidine 5'-phosphate. Orotidine 5'-phosphate + Diphosphate <=> Orotate + 5-Phospho-alpha-D-ribose 1-diphosphate (R01870, EC 2.4.2.10). Catalysed by orotate phosphoribosyltransferase: pyrE_2 (JYK04_04671).
6. Orotidine 5'-phosphate => UMP. Orotidine 5'-phosphate <=> UMP + CO2 (R00965, EC 4.1.1.23). Catalysed by orotidine-5'-phosphate decarboxylase: pyrF_1 (JYK04_02138), pyrF_2 (JYK04_07862).

Pyrimidine degradation, uracil => beta-alanine, thymine => 3-aminoisobutanoate (module M00046, partly present):
1. Uracil <=> 5,6-Dihydrouracil. Reaction R00978 or R00977.
2. 5,6-Dihydrouracil <=> 3-Ureidopropionate. 5,6-Dihydrouracil + H2O <=> 3-Ureidopropionate (R02269, EC 3.5.2.2). Catalysed by dihydropyrimidinase: JYK04_06716.
3. 3-Ureidopropionate => beta-Alanine. 3-Ureidopropionate + H2O <=> beta-Alanine + CO2 + Ammonia (R00905, EC 3.5.1.6). Catalysed by beta-ureidopropionase: JYK04_06714; beta-ureidopropionase / N-carbamoyl-L-amino-acid hydrolase: amaB (JYK04_03643).
4. New starting compound: Thymine <=> (R)-5,6-Dihydrothymine. Reaction R01415 or R11026.
5. (R)-5,6-Dihydrothymine <=> (R)-3-Ureidoisobutyrate. (R)-5,6-Dihydrothymine + H2O <=> (R)-3-Ureidoisobutyrate (R03055, EC 3.5.2.2). Catalysed by dihydropyrimidinase: JYK04_06716.
6. (R)-3-Ureidoisobutyrate => (R)-3-Amino-2-methylpropanoate. (R)-3-Ureidoisobutyrate + H2O <=> (R)-3-Amino-2-methylpropanoate + CO2 + Ammonia (R04666, EC 3.5.1.6). Catalysed by beta-ureidopropionase: JYK04_06714; beta-ureidopropionase / N-carbamoyl-L-amino-acid hydrolase: amaB.

Further reactions:
3-Oxopropanoate => 3-Hydroxypropanoate. 3-Hydroxypropanoate + NADP+ <=> 3-Oxopropanoate + NADPH + H+ (R09289, EC 1.1.1.-). Catalysed by 3-hydroxypropanoate dehydrogenase: rutE (JYK04_05424).
Uracil => UMP. UMP + Diphosphate <=> Uracil + 5-Phospho-alpha-D-ribose 1-diphosphate (R00966, EC 2.4.2.9). Catalysed by uracil phosphoribosyltransferase: upp (JYK04_04255); pyrimidine operon attenuation protein / uracil phosphoribosyltransferase: pyrR (JYK04_02145).
UMP => Uridine. UMP + H2O <=> Uridine + Orthophosphate (R00963, EC 3.1.3.5). Catalysed by 5'-nucleotidase: yhcR_1 (JYK04_04126), yhcR_2 (JYK04_06374), JYK04_07465; 5'-nucleotidase: hdpA (JYK04_03459); 5'/3'-nucleotidase: surE (JYK04_01146).
Uridine => UMP. ATP + Uridine <=> ADP + UMP (R00964, EC 2.7.1.48). Catalysed by uridine kinase: udk_1 (JYK04_05287).
Uracil <=> Pseudouridine 5'-phosphate. Uracil + D-Ribose 5-phosphate <=> Pseudouridine 5'-phosphate + H2O (R01055, EC 4.2.1.70). Catalysed by pseudouridylate synthase: psuG (JYK04_02611).
Uridine => UMP. UTP + Uridine <=> UDP + UMP (R00967). Catalysed by uridine kinase: udk_1.
Uridine => UMP. GTP + Uridine <=> GDP + UMP (R00968, EC 2.7.1.48). Catalysed by uridine kinase: udk_1.
Uridine => UMP. ITP + Uridine <=> IDP + UMP (R00970). Catalysed by uridine kinase: udk_1.
Uridine => Uracil. Uridine + H2O <=> Uracil + D-Ribose (R01080, EC 3.2.2.3). Catalysed by inosine/uridine nucleosidase: rihA (JYK04_00951).
Uridine => UMP. dGTP + Uridine <=> dGDP + UMP (R01880). Catalysed by uridine kinase: udk_1.
Uridine => UMP. dTTP + Uridine <=> dTDP + UMP (R02097). Catalysed by uridine kinase: udk_1.
Uridine => UMP. dCTP + Uridine <=> dCDP + UMP (R02327). Catalysed by uridine kinase: udk_1.
Uridine => UMP. dUTP + Uridine <=> dUDP + UMP (R02332). Catalysed by uridine kinase: udk_1.
dUMP => dUDP. ATP + dUMP <=> ADP + dUDP (R02098, EC 2.7.4.9). Catalysed by dTMP kinase: tmk_1, tmk_2.
dUMP => Deoxyuridine. dUMP + H2O <=> Deoxyuridine + Orthophosphate (R02102, EC 3.1.3.5). Catalysed by 5'-nucleotidase: yhcR_1, yhcR_2, JYK04_07465; 5'-nucleotidase: hdpA; 5'/3'-nucleotidase: surE.
Deoxyuridine => dUMP. ATP + Deoxyuridine <=> ADP + dUMP (R02099, EC 2.7.1.21). Catalysed by thymidine kinase: tdk (JYK04_06254).
Deoxyuridine <=> Uracil. Deoxyuridine + Orthophosphate <=> Uracil + 2-Deoxy-D-ribose 1-phosphate (R02484, EC 2.4.2.4). Catalysed by thymidine phosphorylase: deoA (JYK04_05264).
dTMP => Thymidine. dTMP + H2O <=> Thymidine + Orthophosphate (R01569, EC 3.1.3.5). Catalysed by 5'-nucleotidase: yhcR_1, yhcR_2, JYK04_07465; 5'-nucleotidase: hdpA; 5'/3'-nucleotidase: surE.
Thymidine => dTMP. ATP + Thymidine <=> ADP + dTMP (R01567, EC 2.7.1.21). Catalysed by thymidine kinase: tdk.
Thymidine <=> Thymine + 2-Deoxy-D-ribose 1-phosphate. Thymidine + Orthophosphate <=> Thymine + 2-Deoxy-D-ribose 1-phosphate (R01570, EC 2.4.2.4). Catalysed by thymidine phosphorylase: deoA.
Cytosine => Uracil. Cytosine + H2O <=> Uracil + Ammonia (R00974, EC 3.5.4.1). Catalysed by cytosine/creatinine deaminase: codA_2 (JYK04_04714), atzC (JYK04_05060).
Cytidine => CMP. ATP + Cytidine <=> ADP + CMP (R00513, EC 2.7.1.48). Catalysed by uridine kinase: udk_1.
CMP => Cytidine. CMP + H2O <=> Cytidine + Orthophosphate (R00511, EC 3.1.3.5). Catalysed by 5'-nucleotidase: yhcR_1, yhcR_2, JYK04_07465; 5'-nucleotidase: hdpA; 5'/3'-nucleotidase: surE.
Cytidine => CMP. UTP + Cytidine <=> UDP + CMP (R00516). Catalysed by uridine kinase: udk_1.
CMP <=> CDP. ATP + CMP <=> ADP + CDP (R00512, EC 2.7.4.25). Catalysed by CMP/dCMP kinase: cmk (JYK04_02422).
dCMP => Deoxycytidine. dCMP + H2O <=> Deoxycytidine + Orthophosphate (R01664, EC 3.1.3.5). Catalysed by 5'-nucleotidase: yhcR_1, yhcR_2, JYK04_07465; 5'-nucleotidase: hdpA; 5'/3'-nucleotidase: surE.
dCMP <=> dCDP. ATP + dCMP <=> ADP + dCDP (R01665, EC 2.7.4.25). Catalysed by CMP/dCMP kinase: cmk.
2'-Deoxy-5-hydroxymethylcytidine-5'-diphosphate => 2'-Deoxy-5-hydroxymethylcytidine-5'-triphosphate. 2'-Deoxy-5-hydroxymethylcytidine-5'-diphosphate + ATP <=> 2'-Deoxy-5-hydroxymethylcytidine-5'-triphosphate + ADP (R00139, EC 2.7.4.6). Catalysed by nucleoside-diphosphate kinase: ndkA.
Deoxycytidine => Deoxyuridine. Deoxycytidine + H2O <=> Deoxyuridine + Ammonia (R02485, EC 3.5.4.5). Catalysed by cytidine deaminase: bsr (JYK04_00493), cdd (JYK04_05263).
dCTP => dUTP. dCTP + H2O <=> dUTP + Ammonia (R02325, EC 3.5.4.13). Catalysed by dCTP deaminase: dcd (JYK04_04646).
Cytidine => CMP. GTP + Cytidine <=> GDP + CMP (R00517, EC 2.7.1.48). Catalysed by uridine kinase: udk_1.
Cytidine => CMP. dATP + Cytidine <=> dADP + CMP (R01548). Catalysed by uridine kinase: udk_1.
Cytidine => Uridine. Cytidine + H2O <=> Uridine + Ammonia (R01878, EC 3.5.4.5). Catalysed by cytidine deaminase: bsr, cdd.
Cytidine => CMP. dGTP + Cytidine <=> dGDP + CMP (R02091). Catalysed by uridine kinase: udk_1.
Cytidine => CMP. dCTP + Cytidine <=> dCDP + CMP (R02371). Catalysed by uridine kinase: udk_1.
Cytidine => CMP. dUTP + Cytidine <=> dUDP + CMP (R02372). Catalysed by uridine kinase: udk_1.
5-Methylcytosine => Thymine. 5-Methylcytosine + H2O <=> Thymine + Ammonia (R01411, EC 3.5.4.1). Catalysed by cytosine/creatinine deaminase: codA_2, atzC.
2',3'-Cyclic UMP => 3'-UMP. 2',3'-Cyclic UMP + H2O <=> 3'-UMP (R03538, EC 3.1.4.16). Catalysed by 2',3'-cyclic-nucleotide 2'-phosphodiesterase / 3'-nucleotidase: cpdB (JYK04_02651).
3'-UMP => Uridine. 3'-UMP + H2O <=> Uridine + Orthophosphate (R01877, EC 3.1.3.6). Catalysed by 2',3'-cyclic-nucleotide 2'-phosphodiesterase / 3'-nucleotidase: cpdB; 5'/3'-nucleotidase: surE.
2',3'-Cyclic CMP => 3'-CMP. 2',3'-Cyclic CMP + H2O <=> 3'-CMP (R03929, EC 3.1.4.16). Catalysed by 2',3'-cyclic-nucleotide 2'-phosphodiesterase / 3'-nucleotidase: cpdB.
3'-CMP => Cytidine. 3'-CMP + H2O <=> Cytidine + Orthophosphate (R02370, EC 3.1.3.6). Catalysed by 2',3'-cyclic-nucleotide 2'-phosphodiesterase / 3'-nucleotidase: cpdB; 5'/3'-nucleotidase: surE.

Modules complete in this genome:
Pyrimidine ribonucleotide biosynthesis, UMP => UDP/UTP,CDP/CTP (M00052)
Deoxyribonucleotide biosynthesis, ADP/GDP/CDP/UDP => dATP/dGTP/dCTP/dUTP (M00053)
Pyrimidine deoxyribonucleotide biosynthesis, UDP => dTTP (M00938)
